NADH dehydrogenase in Luteimicrobium xylanilyticum HY-24

Genome GCF_009429125.1 (Actinomycetota); 1 of 15 orthologous groups present.

- NuoL, Membrane H+-translocase/NADH:ubiquinone oxidoreductase subunit 5 (chain L)/Multisubunit Na+/H+ antiporter, MnhA subunit (COG1009; EC 7.1.1.2): KDY119_RS16290 (WP_036947549.1, 1002 aa)
  a ubiquinone + NADH + 5 H(+)(in) = a ubiquinol + NAD(+) + 4 H(+)(out)
Not found in this genome: NuoB (COG0377), NuoD (COG0649), NuoK (COG0713), NuoA (COG0838), NuoJ (COG0839), NuoC (COG0852), NuoH (COG1005), NuoN (COG1007), NuoM (COG1008), NuoG (COG1034), NuoI (COG1143), NuoF (COG1894), NuoE (COG1905), NDUFA12 (COG3761)
